Protein lipoylation via exogenous pathway in Phocaeicola sartorii

Class: Protein modification. Proteins placed by automatic annotation (unreviewed entries).

Other members. Genes: C802_04264 (R9HXZ3)
